Isoleucine, leucine, valine biosynthesis in Qiania dongpingensis NSJ-38

Genome GCF_014337195.1 (Clostridia); 10 of 11 orthologous groups present.

- IlvA, Threonine deaminase (COG1171; EC 4.3.1.19): H9Q78_RS01630 (WP_249303228.1, 408 aa)
- IlvB, Acetolactate synthase large subunit (COG0028; EC 2.2.1.6): H9Q78_RS07030 (WP_249304604.1, 576 aa), H9Q78_RS07315 (WP_249304774.1, 563 aa)
- IlvH, Acetolactate synthase small subunit (COG0440; EC 2.2.1.6): H9Q78_RS03965 (WP_249303709.1, 161 aa)
- IlvC, Ketol-acid reductoisomerase (COG0059; EC 1.1.1.86): H9Q78_RS03960 (WP_249303708.1, 336 aa)
- IlvD, Dihydroxyacid dehydratase (COG0129; EC 4.2.1.9): H9Q78_RS07320 (WP_249304776.1, 555 aa)
- LeuA, Isopropylmalate synthase (COG0119; EC 2.3.3.13): H9Q78_RS07190 (WP_249304658.1, 551 aa)
- LeuC, 3-isopropylmalate dehydratase large subunit (COG0065; EC 4.2.1.33): H9Q78_RS03930 (WP_249303703.1, 422 aa)
- LeuD, 3-isopropylmalate dehydratase small subunit (COG0066; EC 4.2.1.33): H9Q78_RS03925 (WP_249303702.1, 163 aa)
- IlvE, Branched-chain amino acid aminotransferase (COG0115; EC 2.6.1.42): H9Q78_RS03370 (WP_249303598.1, 250 aa), H9Q78_RS03985 (WP_249303713.1, 341 aa)
- AspB, Alanine aminotransferase (COG0436; EC 2.6.1.2): H9Q78_RS02270 (WP_249303382.1, 394 aa), H9Q78_RS03070 (WP_249303538.1, 394 aa), H9Q78_RS06900 (WP_249304557.1, 404 aa), H9Q78_RS08880 (WP_249301096.1, 389 aa), H9Q78_RS09410 (WP_249301243.1, 388 aa), H9Q78_RS09440 (WP_249301256.1, 390 aa), H9Q78_RS11330 (WP_249301815.1, 392 aa), H9Q78_RS12310 (WP_249302018.1, 407 aa), H9Q78_RS14380 (WP_249302717.1, 391 aa)
Not found in this genome: TyrB (COG1448)
